TRNA-queuosine biosynthesis in Succinivibrio dextrinosolvens DSM 3072

Class: tRNA modification. Proteins placed by automatic annotation (unreviewed entries).

Member: tRNA-guanosine(34) preQ1 transglycosylase (EC 2.4.2.29). Genes: tgt (SAMN02745213_01622, A0A1T4VJK0)
  7-aminomethyl-7-carbaguanine + guanosine(34) in tRNA = 7-aminomethyl-7-carbaguanosine(34) in tRNA + guanine [RHEA:24104]
Member: S-adenosylmethionine:tRNA ribosyltransferase-isomerase (EC 2.4.99.17). Genes: queA (SAMN02745213_01623, A0A1T4VKM6)
  7-aminomethyl-7-carbaguanosine(34) in tRNA + S-adenosyl-L-methionine = epoxyqueuosine(34) in tRNA + adenine + L-methionine + 2 H(+) [RHEA:32155]
Member: epoxyqueuosine reductase (EC 1.17.99.6). Genes: queH (SAMN02745213_00094, A0A1T4UVW7)
  epoxyqueuosine(34) in tRNA + AH2 = queuosine(34) in tRNA + A + H2O [RHEA:32159]
